D-serine degradation

Organism: Quercus lobata
Source: ValleyoakCyc enzyme list, placed on PMN pathways by enzyme name (computationally predicted pathway/genome database)

Identifier: PWY0-1535
Pathway class: D-Amino Acid Degradation
Part of: D-serine metabolism
Linked pathways: D-serine -> serine racemization
Evidence in the reference record: experimental

Reaction steps:
1. D-serine => 2-aminoprop-2-enoate + H2O (RXN-15581)
   no enzyme is linked to this step in the database
2. 2-aminoprop-2-enoate => 2-iminopropanoate (RXN-15124; spontaneous)
3. 2-iminopropanoate + H2O => pyruvate + ammonium (EC 3.5.99.10; RXN-15127; spontaneous)
   enzyme: 2-iminopropanoate deaminase, encoded by QL08P010140, QL08P010146

Genes (2): QL08P010140, QL08P010146
